eciYali_batch (ecModels, model): Biosynthesis of antibiotics (part 2 of 3)
Organism: Yarrowia lipolytica CLIB122
492 reactions and 187 genes.

181. transketolase 1 (No1) (y001049No1)
   D-xylulose 5-phosphate + ribose-5-phosphate + 2.851e-06 prot_Q6C6T4 → glyceraldehyde 3-phosphate + sedoheptulose 7-phosphate  (cytoplasm)
   Genes: YALI0E06479g

182. transketolase 2 (reversible) (No1) (y001050_REVNo1)
   D-fructose 6-phosphate + glyceraldehyde 3-phosphate + 2.851e-06 prot_Q6C6T4 → D-erythrose 4-phosphate + D-xylulose 5-phosphate  (cytoplasm)
   Genes: YALI0E06479g

183. sedoheptulose 1,7-bisphosphate D-glyceraldehyde-3-phosphate-lyase (reversible) (No1) (y000990_REVNo1)
   D-erythrose 4-phosphate + dihydroxyacetone phosphate + 0.13889 prot_Q6C4K5 → sedoheptulose 1,7-bisphosphate  (cytoplasm)
   Genes: YALI0E26004g

184. sedoheptulose 1,7-bisphosphate D-glyceraldehyde-3-phosphate-lyase (No1) (y000990No1)
   sedoheptulose 1,7-bisphosphate + 0.092593 prot_Q6C4K5 → D-erythrose 4-phosphate + dihydroxyacetone phosphate  (cytoplasm)
   Genes: YALI0E26004g

185. D-fructose 1-phosphate D-glyceraldehyde-3-phosphate-lyase (reversible) (No1) (y000322_REVNo1)
   D-glyceraldehyde + dihydroxyacetone phosphate + 0.13889 prot_Q6C4K5 → D-fructose 1-phosphate  (cytoplasm)
   Genes: YALI0E26004g

186. D-fructose 1-phosphate D-glyceraldehyde-3-phosphate-lyase (No1) (y000322No1)
   D-fructose 1-phosphate + 4.5687e-05 prot_Q6C4K5 → D-glyceraldehyde + dihydroxyacetone phosphate  (cytoplasm)
   Genes: YALI0E26004g

187. sedoheptulose bisphosphatase (No1) (y002126No1)
   sedoheptulose 1,7-bisphosphate + 6.4004e-07 prot_Q6C9Q2 → phosphate + sedoheptulose 7-phosphate  (cytoplasm)
   Genes: YALI0D09229g

188. phosphofructokinase (s7p) (No1) (y000887No1)
   ATP + sedoheptulose 7-phosphate + 7.78089e-07 prot_P59680 → ADP + H+ + sedoheptulose 1,7-bisphosphate  (cytoplasm)
   Genes: YALI0D16357g

189. ribulose 5-phosphate 3-epimerase (reversible) (No1) (y000984_REVNo1)
   D-xylulose 5-phosphate + 2.1368e-07 prot_Q6CC71 → D-ribulose 5-phosphate  (cytoplasm)
   Genes: YALI0C11880g

190. ribulose 5-phosphate 3-epimerase (No1) (y000984No1)
   D-ribulose 5-phosphate + 2.1368e-07 prot_Q6CC71 → D-xylulose 5-phosphate  (cytoplasm)
   Genes: YALI0C11880g

191. triose-phosphate isomerase (reversible) (No1) (y001054_REVNo1)
   glyceraldehyde 3-phosphate + 1.6633e-08 prot_Q6C2T9 → dihydroxyacetone phosphate  (cytoplasm)
   Genes: YALI0F05214g

192. phosphopentomutase (reversible) (arm) (arm_y000907_REV)
   ribose-5-phosphate → pmet_y000907_REV  (cytoplasm)
   Genes: YALI0E02090g or YALI0E02244g

193. phosphopentomutase (reversible) (No1) (y000907_REVNo1)
   0.00037538 prot_Q6C7B8 + pmet_y000907_REV → alpha-D-ribose 1-phosphate  (cytoplasm)
   Genes: YALI0E02090g

194. phosphopentomutase (arm) (arm_y000907)
   alpha-D-ribose 1-phosphate → pmet_y000907  (cytoplasm)
   Genes: YALI0E02090g or YALI0E02244g

195. phosphopentomutase (No1) (y000907No1)
   0.00037538 prot_Q6C7B8 + pmet_y000907 → ribose-5-phosphate  (cytoplasm)
   Genes: YALI0E02090g

196. ribose-5-phosphate isomerase (reversible) (No1) (y000982_REVNo1)
   ribose-5-phosphate + 8.0749e-08 prot_Q6CFH4 → D-ribulose 5-phosphate  (cytoplasm)
   Genes: YALI0B06941g

197. phosphopentomutase (No2) (y000907No2)
   pmet_y000907 + 0.00037538 prot_Q6C7B1 → ribose-5-phosphate  (cytoplasm)
   Genes: YALI0E02244g

198. phosphopentomutase (reversible) (No2) (y000907_REVNo2)
   0.00037538 prot_Q6C7B1 + pmet_y000907_REV → alpha-D-ribose 1-phosphate  (cytoplasm)
   Genes: YALI0E02244g

199. phosphomannomutase (reversible) (No1) (y000902_REVNo1)
   D-mannose 6-phosphate + 2.775e-05 prot_Q6C985 → D-mannose 1-phosphate  (cytoplasm)
   Genes: YALI0D13112g

200. phosphomannomutase (No1) (y000902No1)
   D-mannose 1-phosphate + 6.3131e-05 prot_Q6C985 → D-mannose 6-phosphate  (cytoplasm)
   Genes: YALI0D13112g

201. myo-inositol-1-phosphate synthase (No1) (y000758No1)
   D-glucose 6-phosphate + 0.00092593 prot_Q6CFS3 → 1D-myo-inositol 1-phosphate  (cytoplasm)
   Genes: YALI0B04312g

202. phosphoglucomutase (No1) (y000888No1)
   D-glucose 6-phosphate + 0.00037538 prot_Q6C7B8 → D-glucose 1-phosphate  (cytoplasm)
   Genes: YALI0E02090g

203. UTP-glucose-1-phosphate uridylyltransferase (No1) (y001084No1)
   D-glucose 1-phosphate + H+ + UTP + 2.9728e-06 prot_Q6CI26 → diphosphate + UDP-D-glucose  (cytoplasm)
   Genes: YALI0A02310g

204. UDPglucose 4-epimerase (No1) (y001070No1)
   UDP-D-glucose + 9.5129e-07 prot_Q6C4H2 → UDP-D-galactose  (cytoplasm)
   Genes: YALI0E26829g

205. UDPglucose 4-epimerase (reversible) (No1) (y001070_REVNo1)
   UDP-D-galactose + 9.5129e-07 prot_Q6C4H2 → UDP-D-glucose  (cytoplasm)
   Genes: YALI0E26829g

206. UTP-glucose-1-phosphate uridylyltransferase (reversible) (No1) (y001084_REVNo1)
   diphosphate + UDP-D-glucose + 4.3745e-05 prot_Q6CI26 → D-glucose 1-phosphate + H+ + UTP  (cytoplasm)
   Genes: YALI0A02310g

207. phosphoglucomutase (reversible) (No1) (y000888_REVNo1)
   D-glucose 1-phosphate + 0.00037538 prot_Q6C7B8 → D-glucose 6-phosphate  (cytoplasm)
   Genes: YALI0E02090g

208. mevalonate kinase (UTP) (No1) (y000738No1)
   (R)-mevalonate + UTP + 1.2684e-05 prot_Q6CEF6 → (R)-5-phosphomevalonic acid + H+ + UDP  (cytoplasm)
   Genes: YALI0B16038g

209. UDP-N-acetylglucosamine diphosphorylase (No1) (y001069No1)
   H+ + N-acetyl-alpha-D-glucosamine 1-phosphate + UTP + 7.8691e-05 prot_Q6C776 → diphosphate + UDP-N-acetyl-alpha-D-glucosamine  (cytoplasm)
   Genes: YALI0E03146g

210. UDP-N-acetylglucosamine diphosphorylase (reversible) (No1) (y001069_REVNo1)
   diphosphate + UDP-N-acetyl-alpha-D-glucosamine + 3.3069e-05 prot_Q6C776 → H+ + N-acetyl-alpha-D-glucosamine 1-phosphate + UTP  (cytoplasm)
   Genes: YALI0E03146g

211. phosphoacetylglucosamine mutase (reversible) (No1) (y000882_REVNo1)
   N-acetyl-alpha-D-glucosamine 1-phosphate + 9.4482e-05 prot_Q6C454 → N-acetyl-D-glucosamine 6-phosphate  (cytoplasm)
   Genes: YALI0E29579g

212. phosphoacetylglucosamine mutase (No1) (y000882No1)
   N-acetyl-D-glucosamine 6-phosphate + 9.4482e-05 prot_Q6C454 → N-acetyl-alpha-D-glucosamine 1-phosphate  (cytoplasm)
   Genes: YALI0E29579g

213. malate dehydrogenase, cytoplasmic (reversible) (No1) (y000714_REVNo1)
   H+ + NADH + oxaloacetate + 3.2413e-08 prot_Q6C5X9 → (S)-malate + NAD  (cytoplasm)
   Genes: YALI0E14190g

214. fumarase, cytoplasmic (reversible) (No1) (y000452_REVNo1)
   (S)-malate + 6.0386e-07 prot_Q6CCT2 → fumarate + H2O  (cytoplasm)
   Genes: YALI0C06776g

215. adenylosuccinate lyase (reversible) (No1) (y000152_REVNo1)
   AMP + fumarate + 9.5785e-05 prot_Q6CE97 → adenylo-succinate  (cytoplasm)
   Genes: YALI0B17402g

216. adenylosuccinate lyase (No1) (y000152No1)
   adenylo-succinate + 3.7037e-05 prot_Q6CE97 → AMP + fumarate  (cytoplasm)
   Genes: YALI0B17402g

217. argininosuccinate lyase (reversible) (No1) (y000207_REVNo1)
   fumarate + L-arginine + 9.4805e-08 prot_Q6C7P9 → (N(omega)-L-arginino)succinic acid  (cytoplasm)
   Genes: YALI0D26367g

218. argininosuccinate lyase (No1) (y000207No1)
   (N(omega)-L-arginino)succinic acid + 9.4805e-08 prot_Q6C7P9 → fumarate + L-arginine  (cytoplasm)
   Genes: YALI0D26367g

219. arginase (No1) (y000206No1)
   H2O + L-arginine + 0.0010288 prot_Q6C6P6 → ornithine + urea  (cytoplasm)
   Genes: YALI0E07535g

220. ornithine carbamoyltransferase (No1) (y000816No1)
   carbamoyl phosphate + ornithine + 3.3875e-06 prot_Q6C924 → H+ + L-citrulline + phosphate  (cytoplasm)
   Genes: YALI0D14894g

221. ornithine decarboxylase (No1) (y000817No1)
   H+ + ornithine + 6.6138e-05 prot_F2Z6G2 → CO2 + putrescine  (cytoplasm)
   Genes: YALI0B11330g

222. aspartate transaminase (reversible) (No2) (y000216_REVNo2)
   4.8393e-07 prot_Q6BZZ9 + pmet_y000216_REV → 2-oxoglutarate + L-aspartate  (cytoplasm)
   Genes: YALI0F29337g

223. L-erythro-4-hydroxyglutamate:2-oxoglutarate aminotransferase (No2) (y000681No2)
   8.6266e-07 prot_Q6BZZ9 + pmet_y000681 → L-glutamate + 4-hydroxy-2-oxoglutarate  (cytoplasm)
   Genes: YALI0F29337g

224. aldehyde dehydrogenase (2-methylbutanol, NADP) (No2) (y000168No2)
   1.8624e-05 prot_Q6CFG7 + pmet_y000168 → 2-methylbutanol + NADP(+)  (cytoplasm)
   Genes: YALI0B07117g

225. aldehyde dehydrogenase (2-methylbutanol, NADP) (No3) (y000168No3)
   1.8624e-05 prot_Q6CDR7 + pmet_y000168 → 2-methylbutanol + NADP(+)  (cytoplasm)
   Genes: YALI0B21780g

226. aldehyde dehydrogenase (2-methylbutanol, NADP) (No4) (y000168No4)
   1.8624e-05 prot_Q6CCI5 + pmet_y000168 → 2-methylbutanol + NADP(+)  (cytoplasm)
   Genes: YALI0C09119g

227. aldehyde dehydrogenase (2-methylbutanol, NADP) (No5) (y000168No5)
   1.8624e-05 prot_Q6CC16 + pmet_y000168 → 2-methylbutanol + NADP(+)  (cytoplasm)
   Genes: YALI0C13508g

228. aldehyde dehydrogenase (2-methylbutanol, NADP) (No6) (y000168No6)
   1.8624e-05 prot_Q6CAC3 + pmet_y000168 → 2-methylbutanol + NADP(+)  (cytoplasm)
   Genes: YALI0D04092g

229. aldehyde dehydrogenase (2-methylbutanol, NADP) (No7) (y000168No7)
   1.8624e-05 prot_Q6C5G1 + pmet_y000168 → 2-methylbutanol + NADP(+)  (cytoplasm)
   Genes: YALI0E18348g

230. aldehyde dehydrogenase (2-methylbutanol, NADP) (No8) (y000168No8)
   1.8624e-05 prot_Q6C2L0 + pmet_y000168 → 2-methylbutanol + NADP(+)  (cytoplasm)
   Genes: YALI0F06974g

231. aldehyde dehydrogenase (2-methylbutanol, NADP) (No9) (y000168No9)
   1.8624e-05 prot_Q6C177 + pmet_y000168 → 2-methylbutanol + NADP(+)  (cytoplasm)
   Genes: YALI0F18590g

232. 3-methyl-2-oxopentanoate decarboxylase (No2) (y000064No2)
   1.3419e-06 prot_Q6C9L5 + pmet_y000064 → 2-methylbutanal + CO2  (cytoplasm)
   Genes: YALI0D10131g

233. phosphoserine phosphatase (L-serine) (No1) (y000917No1)
   3-phospho-serine + H2O + 3.4549e-07 prot_Q6CDX6 → L-serine + phosphate  (cytoplasm)
   Genes: YALI0B20438g

234. phosphoribosylpyrophosphate amidotransferase (No1) (y000915No1)
   H2O + L-glutamine + PRPP + 9.7982e-05 prot_Q6CEI8 → 5-phosphoribosylamine + diphosphate + L-glutamate  (cytoplasm)
   Genes: YALI0B15304g

235. phosphoribosylpyrophosphate synthetase (No2) (y000916No2)
   pmet_y000916 + 0.00042088 prot_Q6C0G0 + 0.00042088 prot_Q6CER7 → AMP + H+ + PRPP  (cytoplasm)
   Genes: YALI0F25047g and YALI0B13552g

236. 6-phosphogluconolactonase (No2) (y000091No2)
   pmet_y000091 + 8.2268e-08 prot_Q6C682 → 6-phospho-D-gluconate + H+  (cytoplasm)
   Genes: YALI0E11671g

237. S-adenosyl-methionine delta-24-sterol-c-methyltransferase (No1) (y000986No1)
   S-adenosyl-L-methionine + zymosterol + 0.025253 prot_Q6C2D9 → fecosterol + H+ + S-adenosyl-L-homocysteine  (cytoplasm)
   Genes: YALI0F08701g

238. C-8 sterol isomerase (arm) (arm_y000243)
   fecosterol → pmet_y000243  (cytoplasm)
   Genes: YALI0B17204g or YALI0E32065g

239. C-8 sterol isomerase (No1) (y000243No1)
   pmet_y000243 + 1.6633e-08 prot_Q6CEA6 → episterol  (cytoplasm)
   Genes: YALI0B17204g

240. C-5 sterol desaturase (No1) (y000242No1)
   episterol + H+ + NADPH + oxygen + 0.018519 prot_Q6C8C2 → ergosta-5,7,24(28)-trien-3beta-ol + 2 H2O + NADP(+)  (cytoplasm)
   Genes: YALI0D20878g

241. C-22 sterol desaturase (NADP) (No1) (y000233No1)
   ergosta-5,7,24(28)-trien-3beta-ol + H+ + NADPH + oxygen + 0.018519 prot_Q6CGM4 → ergosta-5,7,22,24(28)-tetraen-3beta-ol + 2 H2O + NADP(+)  (cytoplasm)
   Genes: YALI0A18062g

242. C-8 sterol isomerase (No2) (y000243No2)
   pmet_y000243 + 1.6633e-08 prot_Q6C3U4 → episterol  (cytoplasm)
   Genes: YALI0E32065g

243. isopentenyl-diphosphate D-isomerase (No1) (y000667No1)
   isopentenyl diphosphate + 9.2902e-09 prot_Q6C2Y8 → prenyl diphosphate  (cytoplasm)
   Genes: YALI0F04015g

244. isopentenyl-diphosphate D-isomerase (reversible) (No1) (y000667_REVNo1)
   prenyl diphosphate + 9.2902e-09 prot_Q6C2Y8 → isopentenyl diphosphate  (cytoplasm)
   Genes: YALI0F04015g

245. mevalonate kinase (ctp) (No1) (y000736No1)
   (R)-mevalonate + CTP + 1.2684e-05 prot_Q6CEF6 → (R)-5-phosphomevalonic acid + CDP + H+  (cytoplasm)
   Genes: YALI0B16038g

246. nucleoside diphosphate kinase (No1) (y000795No1)
   ATP + CDP + 1.0522e-06 prot_Q6C2B5 → ADP + CTP  (cytoplasm)
   Genes: YALI0F09229g

247. mevalonate kinase (gtp) (No1) (y000737No1)
   (R)-mevalonate + GTP + 1.2684e-05 prot_Q6CEF6 → (R)-5-phosphomevalonic acid + GDP + H+  (cytoplasm)
   Genes: YALI0B16038g

248. aldehyde dehydrogenase (acetaldehyde, NADP) (No2) (y000173No2)
   7.7375e-06 prot_Q6C9V7 + pmet_y000173 → acetate + 2 H+ + NADPH  (cytoplasm)
   Genes: YALI0D07942g

249. aldehyde dehydrogenase (acetaldehyde, NADP) (No3) (y000173No3)
   1.41e-05 prot_Q6C7J6 + pmet_y000173 → acetate + 2 H+ + NADPH  (cytoplasm)
   Genes: YALI0E00264g

250. aldehyde dehydrogenase (acetaldehyde, NADP) (No4) (y000173No4)
   7.7375e-06 prot_Q6C2W9 + pmet_y000173 → acetate + 2 H+ + NADPH  (cytoplasm)
   Genes: YALI0F04444g

251. L-aminoadipate-semialdehyde dehydrogenase (NADPH) (No1) (y000678No1)
   ATP + H+ + L-2-aminoadipate + NADPH + 4.2088e-06 prot_Q6C6I2 + 4.2088e-06 prot_Q6C6T5 → AMP + diphosphate + L-allysine + NADP(+)  (cytoplasm)
   Genes: YALI0E06457g and YALI0E09306g

252. 2-aminoadipate transaminase (No2) (y000018No2)
   pmet_y000018 + 1.3228e-06 prot_Q6C551 → 2-oxoglutarate + L-2-aminoadipate  (cytoplasm)
   Genes: YALI0E20977g

253. 2-aminoadipate transaminase (No3) (y000018No3)
   pmet_y000018 + 1.8038e-07 prot_Q6C490 → 2-oxoglutarate + L-2-aminoadipate  (cytoplasm)
   Genes: YALI0E28787g

254. aspartate transaminase (No2) (y000216No2)
   pmet_y000216 + 8.6266e-07 prot_Q6BZZ9 → L-glutamate + oxaloacetate  (cytoplasm)
   Genes: YALI0F29337g

255. 2-oxo-4-methyl-3-carboxypentanoate decarboxylation (No1) (y000030No1)
   (2S)-2-isopropyl-3-oxosuccinate [mitochondrion] + H+ [mitochondrion] + 2.2474e-07 prot_Q6CAN4 [cytoplasm] → 4-methyl-2-oxopentanoate [mitochondrion] + CO2 [mitochondrion]
   Genes: YALI0D01265g

256. leucine transaminase (reversible) (No1) (y000700_REVNo1)
   4-methyl-2-oxopentanoate [mitochondrion] + L-glutamate [mitochondrion] + 2.584e-07 prot_Q6CAN4 [cytoplasm] → 2-oxoglutarate [mitochondrion] + L-leucine [mitochondrion]
   Genes: YALI0D01265g

257. isoleucine transaminase (No1) (y000664No1)
   2-oxoglutarate [mitochondrion] + L-isoleucine [mitochondrion] + 2.584e-07 prot_Q6CAN4 [cytoplasm] → (S)-3-methyl-2-oxopentanoate [mitochondrion] + L-glutamate [mitochondrion]
   Genes: YALI0D01265g

258. isoleucine transaminase (reversible) (No1) (y000664_REVNo1)
   (S)-3-methyl-2-oxopentanoate [mitochondrion] + L-glutamate [mitochondrion] + 2.584e-07 prot_Q6CAN4 [cytoplasm] → 2-oxoglutarate [mitochondrion] + L-isoleucine [mitochondrion]
   Genes: YALI0D01265g

259. L-erythro-4-hydroxyglutamate:2-oxoglutarate aminotransferase (arm) (arm_y000682)
   2-oxoglutarate + erythro-4-hydroxy-L-glutamic acid → pmet_y000682  (mitochondrion)
   Genes: YALI0B02178g or YALI0F29337g

260. L-erythro-4-hydroxyglutamate:2-oxoglutarate aminotransferase (No1) (y000682No1)
   8.6266e-07 prot_Q6CFZ7 [cytoplasm] + pmet_y000682 [mitochondrion] → L-glutamate [mitochondrion] + 4-hydroxy-2-oxoglutarate [mitochondrion]
   Genes: YALI0B02178g

261. acteylornithine transaminase (No1) (y000118No1)
   2-acetamido-5-oxopentanoate [mitochondrion] + L-glutamate [mitochondrion] + 0.00017921 prot_Q6C846 [cytoplasm] → 2-oxoglutarate [mitochondrion] + N(2)-acetyl-L-ornithine [mitochondrion]
   Genes: YALI0D22847g

262. leucine transaminase (No1) (y000700No1)
   2-oxoglutarate [mitochondrion] + L-leucine [mitochondrion] + 3.0933e-07 prot_Q6CAN4 [cytoplasm] → 4-methyl-2-oxopentanoate [mitochondrion] + L-glutamate [mitochondrion]
   Genes: YALI0D01265g

263. aspartate transaminase (arm) (arm_y000217)
   L-glutamate + oxaloacetate → pmet_y000217  (mitochondrion)
   Genes: YALI0B02178g or YALI0F29337g

264. aspartate transaminase (No1) (y000217No1)
   4.8393e-07 prot_Q6CFZ7 [cytoplasm] + pmet_y000217 [mitochondrion] → 2-oxoglutarate [mitochondrion] + L-aspartate [mitochondrion]
   Genes: YALI0B02178g

265. oxoglutarate dehydrogenase (lipoamide) (No1) (y000832No1)
   2-oxoglutarate [mitochondrion] + H+ [mitochondrion] + lipoamide [mitochondrion] + 4.2801e-07 prot_Q6C8C6 [cytoplasm] + 4.2801e-07 prot_Q6C3M8 [cytoplasm] + 4.2801e-07 prot_Q6C5L8 [cytoplasm] → CO2 [mitochondrion] + S(8)-succinyldihydrolipoamide [mitochondrion]
   Genes: YALI0E16929g and YALI0D20768g and YALI0E33517g

266. oxoglutarate dehydrogenase (dihydrolipoamide S-succinyltransferase) (No1) (y000831No1)
   CoA [mitochondrion] + S(8)-succinyldihydrolipoamide [mitochondrion] + 3.0899e-07 prot_Q6C8C6 [cytoplasm] + 3.0899e-07 prot_Q6C3M8 [cytoplasm] + 3.0899e-07 prot_Q6C5L8 [cytoplasm] → dihydrolipoamide [mitochondrion] + succinyl-CoA [mitochondrion]
   Genes: YALI0E16929g and YALI0D20768g and YALI0E33517g

267. glycine-cleavage complex (lipoamide) (No1) (y000505No1)
   dihydrolipoamide [mitochondrion] + NAD [mitochondrion] + 3.0899e-07 prot_Q6C340 [cytoplasm] + 3.0899e-07 prot_Q6C7J7 [cytoplasm] + 3.0899e-07 prot_Q6C8C6 [cytoplasm] + 3.0899e-07 prot_Q6CHE0 [cytoplasm] → H+ [mitochondrion] + lipoamide [mitochondrion] + NADH [mitochondrion]
   Genes: YALI0E00242g and YALI0F02849g and YALI0D20768g and YALI0A09856g

268. glycine-cleavage complex (lipoamide) (No1) (y000504No1)
   H+ [mitochondrion] + L-glycine [mitochondrion] + lipoamide [mitochondrion] + 4.2801e-07 prot_Q6C340 [cytoplasm] + 4.2801e-07 prot_Q6C7J7 [cytoplasm] + 4.2801e-07 prot_Q6C8C6 [cytoplasm] + 4.2801e-07 prot_Q6CHE0 [cytoplasm] → CO2 [mitochondrion] + S(8)-aminomethyldihydrolipoamide [mitochondrion]
   Genes: YALI0E00242g and YALI0F02849g and YALI0D20768g and YALI0A09856g

269. glycine-cleavage system (lipoamide) (No1) (y000509No1)
   S(8)-aminomethyldihydrolipoamide [mitochondrion] + THF [mitochondrion] + 3.0899e-07 prot_Q6C340 [cytoplasm] + 3.0899e-07 prot_Q6C7J7 [cytoplasm] + 3.0899e-07 prot_Q6C8C6 [cytoplasm] + 3.0899e-07 prot_Q6CHE0 [cytoplasm] → 5,10-methylenetetrahydrofolate [mitochondrion] + ammonium [mitochondrion] + dihydrolipoamide [mitochondrion]
   Genes: YALI0E00242g and YALI0F02849g and YALI0D20768g and YALI0A09856g

270. glycine hydroxymethyltransferase (reversible) (arm) (arm_y000503_REV)
   5,10-methylenetetrahydrofolate + H2O + L-glycine → pmet_y000503_REV  (mitochondrion)
   Genes: YALI0D22484g or YALI0E16346g

271. glycine hydroxymethyltransferase (reversible) (No1) (y000503_REVNo1)
   1.7581e-05 prot_Q6C859 [cytoplasm] + pmet_y000503_REV [mitochondrion] → L-serine [mitochondrion] + THF [mitochondrion]
   Genes: YALI0D22484g

272. glycine hydroxymethyltransferase (arm) (arm_y000503)
   L-serine + THF → pmet_y000503  (mitochondrion)
   Genes: YALI0D22484g or YALI0E16346g

273. glycine hydroxymethyltransferase (No1) (y000503No1)
   1.8519e-05 prot_Q6C859 [cytoplasm] + pmet_y000503 [mitochondrion] → 5,10-methylenetetrahydrofolate [mitochondrion] + H2O [mitochondrion] + L-glycine [mitochondrion]
   Genes: YALI0D22484g

274. glycine cleavage system (No1) (y000501No1)
   L-glycine [mitochondrion] + NAD [mitochondrion] + THF [mitochondrion] + 3.0899e-07 prot_Q6C340 [cytoplasm] + 3.0899e-07 prot_Q6C7J7 [cytoplasm] + 3.0899e-07 prot_Q6C8C6 [cytoplasm] + 3.0899e-07 prot_Q6CHE0 [cytoplasm] → 5,10-methylenetetrahydrofolate [mitochondrion] + ammonium [mitochondrion] + CO2 [mitochondrion] + NADH [mitochondrion]
   Genes: YALI0E00242g and YALI0F02849g and YALI0D20768g and YALI0A09856g

275. glycine-cleavage complex (lipoylprotein) (No1) (y000506No1)
   H+ [mitochondrion] + L-glycine [mitochondrion] + lipoylprotein [mitochondrion] + 3.0899e-07 prot_Q6C340 [cytoplasm] + 3.0899e-07 prot_Q6C7J7 [cytoplasm] + 3.0899e-07 prot_Q6C8C6 [cytoplasm] + 3.0899e-07 prot_Q6CHE0 [cytoplasm] → CO2 [mitochondrion] + S(8)-aminomethyldihydrolipoylprotein [mitochondrion]
   Genes: YALI0E00242g and YALI0F02849g and YALI0D20768g and YALI0A09856g

276. glycine-cleavage complex (lipoylprotein) (No1) (y000507No1)
   S(8)-aminomethyldihydrolipoylprotein [mitochondrion] + THF [mitochondrion] + 3.0899e-07 prot_Q6C340 [cytoplasm] + 3.0899e-07 prot_Q6C7J7 [cytoplasm] + 3.0899e-07 prot_Q6C8C6 [cytoplasm] + 3.0899e-07 prot_Q6CHE0 [cytoplasm] → 5,10-methylenetetrahydrofolate [mitochondrion] + ammonium [mitochondrion] + dihydrolipoylprotein [mitochondrion]
   Genes: YALI0E00242g and YALI0F02849g and YALI0D20768g and YALI0A09856g

277. glycine-cleavage complex (lipoylprotein) (No1) (y000508No1)
   dihydrolipoylprotein [mitochondrion] + NAD [mitochondrion] + 3.0899e-07 prot_Q6C340 [cytoplasm] + 3.0899e-07 prot_Q6C7J7 [cytoplasm] + 3.0899e-07 prot_Q6C8C6 [cytoplasm] + 3.0899e-07 prot_Q6CHE0 [cytoplasm] → H+ [mitochondrion] + lipoylprotein [mitochondrion] + NADH [mitochondrion]
   Genes: YALI0E00242g and YALI0F02849g and YALI0D20768g and YALI0A09856g

278. glycine hydroxymethyltransferase (No2) (y000503No2)
   1.8519e-05 prot_Q6C5P5 [cytoplasm] + pmet_y000503 [mitochondrion] → 5,10-methylenetetrahydrofolate [mitochondrion] + H2O [mitochondrion] + L-glycine [mitochondrion]
   Genes: YALI0E16346g

279. glycine hydroxymethyltransferase (reversible) (No2) (y000503_REVNo2)
   1.7581e-05 prot_Q6C5P5 [cytoplasm] + pmet_y000503_REV [mitochondrion] → L-serine [mitochondrion] + THF [mitochondrion]
   Genes: YALI0E16346g

280. succinate-CoA ligase (ADP-forming) (No1) (y001022No1)
   ADP [mitochondrion] + phosphate [mitochondrion] + succinyl-CoA [mitochondrion] + 1.382e-06 prot_Q6C4S9 [cytoplasm] + 1.382e-06 prot_Q6CA97 [cytoplasm] → ATP [mitochondrion] + CoA [mitochondrion] + succinate [mitochondrion]
   Genes: YALI0D04741g and YALI0E24013g

281. succinate dehydrogenase (ubiquinone-6) (No1) (y001021No1)
   succinate [mitochondrion] + ubiquinone-6 [mitochondrion] + 1.6633e-06 prot_Q6C450 [cytoplasm] + 1.6633e-06 prot_Q6C823 [cytoplasm] + 1.6633e-06 prot_Q6C9G6 [cytoplasm] + 1.6633e-06 prot_Q6CGZ0 [cytoplasm] → fumarate [mitochondrion] + ubiquinol-6 [mitochondrion]
   Genes: YALI0A14784g and YALI0D11374g and YALI0E29667g and YALI0D23397g

282. fumarase (No1) (y000451No1)
   fumarate [mitochondrion] + H2O [mitochondrion] + 1.3603e-06 prot_Q6CCT2 [cytoplasm] → (S)-malate [mitochondrion]
   Genes: YALI0C06776g

283. malate dehydrogenase (arm) (arm_y000713)
   (S)-malate + NAD → pmet_y000713  (mitochondrion)
   Genes: YALI0D16753g or YALI0E14190g

284. malate dehydrogenase (No1) (y000713No1)
   pmet_y000713 [mitochondrion] + 1.5432e-05 prot_Q6C8V3 [cytoplasm] → H+ [mitochondrion] + NADH [mitochondrion] + oxaloacetate [mitochondrion]
   Genes: YALI0D16753g

285. 2-methylcitrate synthase (No1) (y000028No1)
   H2O [mitochondrion] + oxaloacetate [mitochondrion] + propionyl-CoA [mitochondrion] + 1.2041e-06 prot_Q6C793 [cytoplasm] → 2-methylcitrate [mitochondrion] + CoA [mitochondrion] + H+ [mitochondrion]
   Genes: YALI0E02684g

286. citrate synthase (No1) (y000300No1)
   acetyl-CoA [mitochondrion] + H2O [mitochondrion] + oxaloacetate [mitochondrion] + 9.2902e-06 prot_Q6C793 [cytoplasm] → citrate [mitochondrion] + CoA [mitochondrion] + H+ [mitochondrion]
   Genes: YALI0E02684g

287. citrate to cis-aconitate(3-) (arm) (arm_y000302)
   citrate → pmet_y000302  (mitochondrion)
   Genes: YALI0D09361g or YALI0E14949g

288. citrate to cis-aconitate(3-) (No1) (y000302No1)
   5.2411e-05 prot_Q6C9P6 [cytoplasm] + pmet_y000302 [mitochondrion] → cis-aconitate [mitochondrion] + H2O [mitochondrion]
   Genes: YALI0D09361g

289. cis-aconitate(3-) to isocitrate (arm) (arm_y000280)
   cis-aconitate + H2O → pmet_y000280  (mitochondrion)
   Genes: YALI0D09361g or YALI0E14949g

290. cis-aconitate(3-) to isocitrate (No1) (y000280No1)
   pmet_y000280 [mitochondrion] + 8.4175e-05 prot_Q6C9P6 [cytoplasm] → isocitrate [mitochondrion]
   Genes: YALI0D09361g

291. isocitrate dehydrogenase (NAD+) (arm) (arm_y000658)
   isocitrate + NAD → pmet_y000658  (mitochondrion)
   Genes: YALI0D06303g or (YALI0E05137g and YALI0D06303g) or YALI0E05137g

292. isocitrate dehydrogenase (NAD+) (No1) (y000658No1)
   pmet_y000658 [mitochondrion] + 9.2593e-06 prot_Q6CA33 [cytoplasm] → 2-oxoglutarate [mitochondrion] + CO2 [mitochondrion] + NADH [mitochondrion]
   Genes: YALI0D06303g

293. valine transaminase, mitochondiral (No1) (y001088No1)
   2-oxoglutarate [mitochondrion] + L-valine [mitochondrion] + 2.2474e-07 prot_Q6CAN4 [cytoplasm] → 3-methyl-2-oxobutanoate [mitochondrion] + L-glutamate [mitochondrion]
   Genes: YALI0D01265g

294. valine transaminase, mitochondiral (reversible) (No1) (y001088_REVNo1)
   3-methyl-2-oxobutanoate [mitochondrion] + L-glutamate [mitochondrion] + 2.584e-07 prot_Q6CAN4 [cytoplasm] → 2-oxoglutarate [mitochondrion] + L-valine [mitochondrion]
   Genes: YALI0D01265g

295. homocitrate synthase (No1) (y001838No1)
   2-oxoglutarate [mitochondrion] + acetyl-CoA [mitochondrion] + H2O [mitochondrion] + 0.00045021 prot_Q12726 [cytoplasm] → CoA [mitochondrion] + H+ [mitochondrion] + homocitrate [mitochondrion]
   Genes: YALI0F31075g

296. 2-methylcitrate dehydratase (No1) (y000027No1)
   homocitrate [mitochondrion] + 0.00011111 prot_Q6C791 [cytoplasm] → but-1-ene-1,2,4-tricarboxylic acid [mitochondrion] + H2O [mitochondrion]
   Genes: YALI0E02728g

297. homoacontinate hydratase (No1) (y000542No1)
   but-1-ene-1,2,4-tricarboxylic acid [mitochondrion] + H2O [mitochondrion] + 0.00011111 prot_Q6C791 [cytoplasm] → homoisocitrate [mitochondrion]
   Genes: YALI0E02728g

298. homoisocitrate dehydrogenase (No1) (y000545No1)
   homoisocitrate [mitochondrion] + NAD [mitochondrion] + 1.634e-05 prot_Q6C9K0 [cytoplasm] → 2-oxoadipic acid [mitochondrion] + CO2 [mitochondrion] + H+ [mitochondrion] + NADH [mitochondrion]
   Genes: YALI0D10593g

299. homoacontinate hydratase (reversible) (No1) (y000542_REVNo1)
   homoisocitrate [mitochondrion] + 0.00011111 prot_Q6C791 [cytoplasm] → but-1-ene-1,2,4-tricarboxylic acid [mitochondrion] + H2O [mitochondrion]
   Genes: YALI0E02728g

300. 2-methylcitrate dehydratase (reversible) (No1) (y000027_REVNo1)
   but-1-ene-1,2,4-tricarboxylic acid [mitochondrion] + H2O [mitochondrion] + 0.00011111 prot_Q6C791 [cytoplasm] → homocitrate [mitochondrion]
   Genes: YALI0E02728g

301. N-acteylglutamate synthase (No1) (y000761No1)
   acetyl-CoA [mitochondrion] + L-glutamate [mitochondrion] + 0.0012626 prot_Q6C627 [cytoplasm] → CoA [mitochondrion] + H+ [mitochondrion] + N-acetyl-L-glutamate [mitochondrion]
   Genes: YALI0E13057g

302. acetylglutamate kinase (No1) (y000115No1)
   ATP [mitochondrion] + N-acetyl-L-glutamate [mitochondrion] + 3.6075e-05 prot_Q6CE87 [cytoplasm] → ADP [mitochondrion] + N-acetyl-L-gamma-glutamyl phosphate [mitochondrion]
   Genes: YALI0B17666g

303. N-acetyl-g-glutamyl-phosphate reductase (No1) (y000759No1)
   H+ [mitochondrion] + N-acetyl-L-gamma-glutamyl phosphate [mitochondrion] + NADPH [mitochondrion] + 3.6075e-05 prot_Q6CE87 [cytoplasm] → 2-acetamido-5-oxopentanoate [mitochondrion] + NADP(+) [mitochondrion] + phosphate [mitochondrion]
   Genes: YALI0B17666g

304. aldehyde dehydrogenase (acetylaldehyde, NADP) (arm) (arm_y000175)
   acetaldehyde + H2O + NADP(+) → pmet_y000175  (mitochondrion)
   Genes: YALI0C03025g or YALI0D07942g or YALI0E00264g or YALI0F04444g

305. aldehyde dehydrogenase (acetylaldehyde, NADP) (No1) (y000175No1)
   1.41e-05 prot_Q6CD79 [cytoplasm] + pmet_y000175 [mitochondrion] → acetate [mitochondrion] + 2 H+ [mitochondrion] + NADPH [mitochondrion]
   Genes: YALI0C03025g

306. acetyl-CoA synthetase (No1) (y000113No1)
   acetate [mitochondrion] + ATP [mitochondrion] + CoA [mitochondrion] + 2.9551e-08 prot_Q6C2Q5 [cytoplasm] → acetyl-CoA [mitochondrion] + AMP [mitochondrion] + diphosphate [mitochondrion]
   Genes: YALI0F05962g

307. acetyl-CoA C-acetyltransferase (No1) (y000104No1)
   2 acetyl-CoA [mitochondrion] + 3.0864e-07 prot_Q6L8K7 [cytoplasm] → acetoacetyl-CoA [mitochondrion] + CoA [mitochondrion]
   Genes: YALI0E11099g

308. hydroxymethylglutaryl CoA synthase (No1) (y000560No1)
   acetoacetyl-CoA [mitochondrion] + acetyl-CoA [mitochondrion] + H2O [mitochondrion] + 0.00066934 prot_Q6BZW0 [cytoplasm] → 3-hydroxy-3-methylglutaryl-CoA [mitochondrion] + CoA [mitochondrion] + H+ [mitochondrion]
   Genes: YALI0F30481g

309. aldehyde dehydrogenase (acetylaldehyde, NADP) (No2) (y000175No2)
   7.7375e-06 prot_Q6C9V7 [cytoplasm] + pmet_y000175 [mitochondrion] → acetate [mitochondrion] + 2 H+ [mitochondrion] + NADPH [mitochondrion]
   Genes: YALI0D07942g

310. aldehyde dehydrogenase (acetylaldehyde, NADP) (No3) (y000175No3)
   1.41e-05 prot_Q6C7J6 [cytoplasm] + pmet_y000175 [mitochondrion] → acetate [mitochondrion] + 2 H+ [mitochondrion] + NADPH [mitochondrion]
   Genes: YALI0E00264g

311. aldehyde dehydrogenase (acetylaldehyde, NADP) (No4) (y000175No4)
   7.7375e-06 prot_Q6C2W9 [cytoplasm] + pmet_y000175 [mitochondrion] → acetate [mitochondrion] + 2 H+ [mitochondrion] + NADPH [mitochondrion]
   Genes: YALI0F04444g

312. aldehyde dehydrogenase (indole-3-acetaldehyde, NADP) (arm) (arm_y000178)
   H2O + indol-3-ylacetaldehyde + NADP(+) → pmet_y000178  (mitochondrion)
   Genes: YALI0C03025g or YALI0D07942g or YALI0E00264g or YALI0F04444g

313. aldehyde dehydrogenase (indole-3-acetaldehyde, NADP) (No1) (y000178No1)
   4.1152e-06 prot_Q6CD79 [cytoplasm] + pmet_y000178 [mitochondrion] → 2 H+ [mitochondrion] + indole-3-acetate [mitochondrion] + NADPH [mitochondrion]
   Genes: YALI0C03025g

314. aldehyde dehydrogenase (indole-3-acetaldehyde, NADP) (No2) (y000178No2)
   5.2411e-06 prot_Q6C9V7 [cytoplasm] + pmet_y000178 [mitochondrion] → 2 H+ [mitochondrion] + indole-3-acetate [mitochondrion] + NADPH [mitochondrion]
   Genes: YALI0D07942g

315. aldehyde dehydrogenase (indole-3-acetaldehyde, NADP) (No3) (y000178No3)
   4.1152e-06 prot_Q6C7J6 [cytoplasm] + pmet_y000178 [mitochondrion] → 2 H+ [mitochondrion] + indole-3-acetate [mitochondrion] + NADPH [mitochondrion]
   Genes: YALI0E00264g

316. aldehyde dehydrogenase (indole-3-acetaldehyde, NADP) (No4) (y000178No4)
   5.2411e-06 prot_Q6C2W9 [cytoplasm] + pmet_y000178 [mitochondrion] → 2 H+ [mitochondrion] + indole-3-acetate [mitochondrion] + NADPH [mitochondrion]
   Genes: YALI0F04444g

317. isocitrate dehydrogenase (No1) (y002131No1)
   isocitrate [mitochondrion] + NADP(+) [mitochondrion] + 4.7646e-06 prot_Q6C2Y4 [cytoplasm] → 2-oxoglutarate [mitochondrion] + CO2 [mitochondrion] + NADPH [mitochondrion]
   Genes: YALI0F04095g

318. ornithine transacetylase (No1) (y000818No1)
   L-glutamate [mitochondrion] + N(2)-acetyl-L-ornithine [mitochondrion] + 0.0012626 prot_Q6C627 [cytoplasm] → N-acetyl-L-glutamate [mitochondrion] + ornithine [mitochondrion]
   Genes: YALI0E13057g

319. isocitrate dehydrogenase (NAD+) (No2) (y000658No2)
   pmet_y000658 [mitochondrion] + 9.2593e-06 prot_Q6CA33 [cytoplasm] + 9.2593e-06 prot_Q6C6Z1 [cytoplasm] → 2-oxoglutarate [mitochondrion] + CO2 [mitochondrion] + NADH [mitochondrion]
   Genes: YALI0E05137g and YALI0D06303g

320. isocitrate dehydrogenase (NAD+) (No3) (y000658No3)
   pmet_y000658 [mitochondrion] + 9.2593e-06 prot_Q6C6Z1 [cytoplasm] → 2-oxoglutarate [mitochondrion] + CO2 [mitochondrion] + NADH [mitochondrion]
   Genes: YALI0E05137g

321. cis-aconitate(3-) to isocitrate (reversible) (arm) (arm_y000280_REV)
   isocitrate → pmet_y000280_REV  (mitochondrion)
   Genes: YALI0D09361g or YALI0E14949g

322. cis-aconitate(3-) to isocitrate (reversible) (No1) (y000280_REVNo1)
   0.00025253 prot_Q6C9P6 [cytoplasm] + pmet_y000280_REV [mitochondrion] → cis-aconitate [mitochondrion] + H2O [mitochondrion]
   Genes: YALI0D09361g

323. citrate to cis-aconitate(3-) (reversible) (arm) (arm_y000302_REV)
   cis-aconitate + H2O → pmet_y000302_REV  (mitochondrion)
   Genes: YALI0D09361g or YALI0E14949g

324. citrate to cis-aconitate(3-) (reversible) (No1) (y000302_REVNo1)
   8.4175e-05 prot_Q6C9P6 [cytoplasm] + pmet_y000302_REV [mitochondrion] → citrate [mitochondrion]
   Genes: YALI0D09361g

325. citrate to cis-aconitate(3-) (reversible) (No2) (y000302_REVNo2)
   8.4175e-05 prot_Q6C5V2 [cytoplasm] + pmet_y000302_REV [mitochondrion] → citrate [mitochondrion]
   Genes: YALI0E14949g

326. cis-aconitate(3-) to isocitrate (reversible) (No2) (y000280_REVNo2)
   0.00025253 prot_Q6C5V2 [cytoplasm] + pmet_y000280_REV [mitochondrion] → cis-aconitate [mitochondrion] + H2O [mitochondrion]
   Genes: YALI0E14949g

327. cis-aconitate(3-) to isocitrate (No2) (y000280No2)
   pmet_y000280 [mitochondrion] + 8.4175e-05 prot_Q6C5V2 [cytoplasm] → isocitrate [mitochondrion]
   Genes: YALI0E14949g

328. citrate to cis-aconitate(3-) (No2) (y000302No2)
   5.2411e-05 prot_Q6C5V2 [cytoplasm] + pmet_y000302 [mitochondrion] → cis-aconitate [mitochondrion] + H2O [mitochondrion]
   Genes: YALI0E14949g

329. malate dehydrogenase (reversible) (arm) (arm_y000713_REV)
   H+ + NADH + oxaloacetate → pmet_y000713_REV  (mitochondrion)
   Genes: YALI0D16753g or YALI0E14190g

330. malate dehydrogenase (reversible) (No1) (y000713_REVNo1)
   3.2413e-08 prot_Q6C8V3 [cytoplasm] + pmet_y000713_REV [mitochondrion] → (S)-malate [mitochondrion] + NAD [mitochondrion]
   Genes: YALI0D16753g

331. fumarase (reversible) (No1) (y000451_REVNo1)
   (S)-malate [mitochondrion] + 6.0386e-07 prot_Q6CCT2 [cytoplasm] → fumarate [mitochondrion] + H2O [mitochondrion]
   Genes: YALI0C06776g

332. succinate dehydrogenase (ubiquinone-6) (reversible) (No1) (y001021_REVNo1)
   fumarate [mitochondrion] + ubiquinol-6 [mitochondrion] + 3.4897e-06 prot_Q6C450 [cytoplasm] + 3.4897e-06 prot_Q6C823 [cytoplasm] + 3.4897e-06 prot_Q6C9G6 [cytoplasm] + 3.4897e-06 prot_Q6CGZ0 [cytoplasm] → succinate [mitochondrion] + ubiquinone-6 [mitochondrion]
   Genes: YALI0A14784g and YALI0D11374g and YALI0E29667g and YALI0D23397g

333. malate dehydrogenase (reversible) (No2) (y000713_REVNo2)
   3.2413e-08 prot_Q6C5X9 [cytoplasm] + pmet_y000713_REV [mitochondrion] → (S)-malate [mitochondrion] + NAD [mitochondrion]
   Genes: YALI0E14190g

334. malate dehydrogenase (No2) (y000713No2)
   pmet_y000713 [mitochondrion] + 1.5432e-05 prot_Q6C5X9 [cytoplasm] → H+ [mitochondrion] + NADH [mitochondrion] + oxaloacetate [mitochondrion]
   Genes: YALI0E14190g